One subsystem of EMBL GEMs Pandoraea thiooxydans ATSB16, a genome-scale metabolic model of Pandoraea thiooxydans ATSB16: 8 reactions and 7 genes.
The model file names no subsystems; reactions are grouped by the subsystem or pathway that their identifiers have in BiGG, VMH, KEGG or MetaCyc, so a group may be only a fragment of its pathway.

reaction | equation | compartment | EC | gene rule | PMID
Allantoinase | Allantoin + H2O → Allantoate + H+ | cytosol | 3.5.2.5 | WP_047214001.1 | -
Carbamate kinase | ATP + CO2 + Ammonium ⇌ ADP + Carbamoyl phosphate + 2 H+ | cytosol | 2.7.2.2 | WP_047213156.1 | -
GLYCL 2 | CO2 + 5,10-Methylenetetrahydrofolate + NADH + Ammonium → Glycine + NAD+ + 5,6,7,8-Tetrahydrofolate | cytosol | 2.1.2.10 | WP_047216670.1 | -
Nitric oxide dioxygenase | NADH + 2 Nitric oxide + 2 O2 → H+ + NAD+ + 2 Nitrate | cytosol | 1.14.12.17 | WP_047216097.1 | -
Ferredoxin-nitrate reductase | 2 H+ + Nitrate + 2 Reduced ferredoxin → H2O + Nitrite + 2 Oxidized ferredoxin | cytosol | 1.7.7.2 | WP_047214625.1 | -
Nitric oxide dioxygenase | NADPH + 2 Nitric oxide + 2 O2 → H+ + NADP+ + 2 Nitrate | cytosol | 1.14.12.17 | WP_047216097.1 | -
Nitric Oxide reductase (cytochrome b) periplasmic | Menaquinol 8 [cytosol] + 2 Nitric oxide [periplasm] → Menaquinone 8 [cytosol] + H2O [periplasm] + Nitrous oxide [periplasm] | several | - | WP_083566652.1 | -
Ureidoglycolate hydrolase | 2 H+ + H2O + (-)-Ureidoglycolate → CO2 + Glyoxylate + 2 Ammonium | cytosol | 3.5.3.19 | WP_047214592.1 | -

Subsystem: Nitrogen metabolism